Target: Fcamr
Organism: Mus musculus (translated from human by orthology)
Evidence: text mining, prediction, high-throughput screens or automatic expansion of pathway diagrams; not curated as such by hand
Identifier: Q2TB54
Protein name: High affinity immunoglobulin alpha and immunoglobulin mu Fc receptor

Text-mined or predicted regulation:
- Tp53 (Cellular tumor antigen p53) regulates transcription of Fcamr [PAZAR, DoRothEA confidence D; PMID 21394211]
- Transcription factors without a cited paper, each regulates transcription of Fcamr: Ctcf, Hnf4a [PAZAR, DoRothEA confidence D]; Tcf4 [ReMap, DoRothEA confidence D]